phosphatidylglycerol biosynthesis I (plastidic)

Organism: Cannabis sativa Purple Kush
Source: Csativa_pkCyc enzyme list, placed on PMN pathways by enzyme name (computationally predicted pathway/genome database)

Identifier: PWY4FS-7
Pathway class: Phosphatidylglycerol Biosynthesis
Sub-pathways: CDP-diacylglycerol biosynthesis II
Evidence in the reference record: computational

Summary (from the reference record of this pathway):
This pathway occurs in the plastid. Plastid envelop and thylakoid membranes are predominated by glycolipids. Phosphatidylglycerol is the the only phospholipid found in chloroplast thylakoids, and is critical for the structural and functional integrity of the thylakoid membranes. In this pathway, phosphatidylglycerol is assembled de novo from the newly synthesized fatty acids (acyl-ACPs) within the plastid. It is also referred as the prokaryotic pathway. In Arabidopsis, this pathway accounts for about 85% of phosphatidylglycerol in the plastid.

Steps:
[CDP-diacylglycerol biosynthesis II]
1. glycerone phosphate + NAD(P)H + H+ => sn-glycerol 3-phosphate + NAD(P)+ (EC 1.1.1.94; GLYC3PDEHYDROGBIOSYN-RXN)
   no enzyme is linked to this step in the database
2. an acyl-[acyl-carrier protein] + sn-glycerol 3-phosphate => a 2-lysophosphatidate + a soluble [acyl-carrier protein] (EC 2.3.1.15; RXN-10462)
   enzyme: acyl-acp:sn-glycerol-3-phosphate 1-O-acyltransferase, encoded by PK26796.1, PK09605.1, PK16296.1, PK17045.1, PK07671.1, PK27834.1, PK11449.1, PK01192.1, PK16265.1, PK10905.1
3. a 2-lysophosphatidate + an acyl-[acyl-carrier protein] => a phosphatidate + a soluble [acyl-carrier protein] (EC 2.3.1.51; 1-ACYLGLYCEROL-3-P-ACYLTRANSFER-RXN)
   no enzyme is linked to this step in the database
4. CTP + a phosphatidate + H+ => a CDP-diacylglycerol + diphosphate (EC 2.7.7.41; CDPDIGLYSYN-RXN)
   enzyme: CTP:phosphatidate cytidyltransferase, encoded by PK29245.1, PK03371.1, PK07351.1, PK07008.1, PK15054.1, PK01868.1, PK07130.1
5. a CDP-diacylglycerol + sn-glycerol 3-phosphate => CMP + a phosphatidylglycerophosphate + H+ (EC 2.7.8.5; PHOSPHAGLYPSYN-RXN)
   enzyme: phosphatidylglycerophosphate synthase, encoded by PK28240.1
6. a phosphatidylglycerophosphate + H2O => a phosphatidylglycerol + phosphate (EC 3.1.3.27; PGPPHOSPHA-RXN)
   enzyme: phosphatidylglycerophosphatase, encoded by PK12509.1

Genes (19): PK26796.1, PK09605.1, PK16296.1, PK17045.1, PK07671.1, PK27834.1, PK11449.1, PK01192.1, PK16265.1, PK10905.1, PK29245.1, PK03371.1, PK07351.1, PK07008.1, PK15054.1, PK01868.1, PK07130.1, PK28240.1, PK12509.1
